Chorismate biosynthesis in Frateuria aurantia DSM 6220

Class: Metabolic intermediate biosynthesis. Proteins placed by automatic annotation (unreviewed entries).

Sub-pathway: chorismate from D-erythrose 4-phosphate and phosphoenolpyruvate
Step 1 of 7: 3-deoxy-7-phosphoheptulonate synthase (EC 2.5.1.54). Genes: Fraau_0550 (H8L4V9)
  D-erythrose 4-phosphate + phosphoenolpyruvate + H2O = 7-phospho-2-dehydro-3-deoxy-D-arabino-heptonate + phosphate [RHEA:14717]
Step 2 of 7: 3-dehydroquinate synthase (EC 4.2.3.4). Genes: aroB (Fraau_2914, H8L1Y9)
  7-phospho-2-dehydro-3-deoxy-D-arabino-heptonate = 3-dehydroquinate + phosphate [RHEA:21968]
Step 3 of 7: 3-dehydroquinate dehydratase (EC 4.2.1.10). Genes: aroQ (Fraau_2936, H8L211), aroD (Fraau_2146, H8L452)
  3-dehydroquinate = 3-dehydroshikimate + H2O [RHEA:21096]
Step 4 of 7: shikimate dehydrogenase (NADP(+)) (EC 1.1.1.25). Genes: aroE (Fraau_0320, H8L312)
  shikimate + NADP(+) = 3-dehydroshikimate + NADPH + H(+) [RHEA:17737]
Step 5 of 7: shikimate kinase (EC 2.7.1.71). Genes: aroK (Fraau_2913, H8L1Y8)
  shikimate + ATP = 3-phosphoshikimate + ADP + H(+) [RHEA:13121]
Step 6 of 7: 3-phosphoshikimate 1-carboxyvinyltransferase (EC 2.5.1.19). Genes: aroA (Fraau_1193, H8L4H8)
  3-phosphoshikimate + phosphoenolpyruvate = 5-O-(1-carboxyvinyl)-3-phosphoshikimate + phosphate [RHEA:21256]
Step 7 of 7: chorismate synthase (EC 4.2.3.5). Genes: aroC (Fraau_1805, H8KZG8)
  5-O-(1-carboxyvinyl)-3-phosphoshikimate = chorismate + phosphate [RHEA:21020]
